Guanine degradation in Eumeta japonica

Class: Purine metabolism. Proteins placed by automatic annotation (unreviewed entries).

Other members. Genes: DhpD (EVAR_18279_1, A0A4C1UL01)
